MATN2
Organism: Homo sapiens

Predicted complexes listed under this subunit:
- MATN2, NELL2 [hu.MAP2]
- MATN2, ZNF260, NELL1, NELL2, EMILIN2 [hu.MAP2]